Organism: Apostichopus japonicus. Proteins placed by automatic annotation (unreviewed entries).

Member: purine-nucleoside phosphorylase (EC 2.4.2.1). Genes: BSL78_24145 (A0A2G8JTD0)
  guanosine + phosphate = alpha-D-ribose 1-phosphate + guanine [RHEA:13233]
  inosine + phosphate = alpha-D-ribose 1-phosphate + hypoxanthine [RHEA:27646]
  2'-deoxyinosine + phosphate = 2-deoxy-alpha-D-ribose 1-phosphate + hypoxanthine [RHEA:27750]
  2'-deoxyguanosine + phosphate = 2-deoxy-alpha-D-ribose 1-phosphate + guanine [RHEA:27738]
Member: purine-nucleoside phosphorylase (EC 2.4.2.1). Genes: BSL78_22357 (A0A2G8JYE6)
  a purine D-ribonucleoside + phosphate = a purine nucleobase + alpha-D-ribose 1-phosphate [RHEA:19805]
Member: purine-nucleoside phosphorylase (EC 2.4.2.1). Genes: BSL78_04999 (A0A2G8LD00)
  inosine + phosphate = alpha-D-ribose 1-phosphate + hypoxanthine [RHEA:27646]
  guanosine + phosphate = alpha-D-ribose 1-phosphate + guanine [RHEA:13233]
  2'-deoxyguanosine + phosphate = 2-deoxy-alpha-D-ribose 1-phosphate + guanine [RHEA:27738]
  2'-deoxyinosine + phosphate = 2-deoxy-alpha-D-ribose 1-phosphate + hypoxanthine [RHEA:27750]

Pathway: purine nucleoside salvage (purine metabolism) in Apostichopus japonicus.
